Organism: Ectothiorhodospira BSL-9, genome GCF_001632845.1 (Gammaproteobacteria); 6 of 8 orthologous groups of one pathway present.

- UbiE, Ubiquinone/menaquinone biosynthesis C-methylase UbiE/MenG (COG2226): ECTOBSL9_RS00635 (WP_063463440.1, 225 aa), ECTOBSL9_RS00905 (WP_063463484.1, 252 aa), ECTOBSL9_RS02670 (WP_063463761.1, 286 aa), ECTOBSL9_RS05565 (WP_063464235.1, 249 aa), ECTOBSL9_RS07685 (WP_063466081.1, 245 aa), ECTOBSL9_RS07720 (WP_063464575.1, 245 aa), ECTOBSL9_RS08215 (WP_063464635.1, 236 aa), ECTOBSL9_RS09390 (WP_205631956.1, 220 aa), ECTOBSL9_RS12370 (WP_063465308.1, 269 aa), ECTOBSL9_RS12650 (WP_240480981.1, 178 aa), ECTOBSL9_RS15730 (WP_063465850.1, 284 aa)
- BioF, 7-keto-8-aminopelargonate synthetase (COG0156; EC 2.3.1.47): ECTOBSL9_RS04655 (WP_063464094.1, 390 aa)
  6-carboxyhexanoyl-[ACP] + L-alanine + H(+) = (8S)-8-amino-7-oxononanoate + holo-[ACP] + CO2
- BioA, Adenosylmethionine-8-amino-7-oxononanoate aminotransferase (COG0161; EC 2.6.1.62): ECTOBSL9_RS13400 (WP_063465462.1, 450 aa)
  (8S)-8-amino-7-oxononanoate + S-adenosyl-L-methionine = S-adenosyl-4-methylsulfanyl-2-oxobutanoate + (7R,8S)-7,8-diammoniononanoate
- BioD, Dethiobiotin synthetase (COG0132; EC 6.3.3.3): ECTOBSL9_RS03875 (WP_063463956.1, 226 aa)
  (7R,8S)-7,8-diammoniononanoate + CO2 + ATP = (4R,5S)-dethiobiotin + ADP + phosphate + 3 H(+)
- BioB, Biotin synthase (COG0502; EC 2.8.1.6): ECTOBSL9_RS04660 (WP_063464095.1, 327 aa)
  (4R,5S)-dethiobiotin + (sulfur carrier)-SH + 2 reduced [2Fe-2S]-[ferredoxin] + 2 S-adenosyl-L-methionine = (sulfur carrier)-H + biotin + 2 5'-deoxyadenosine + 2 L-methionine + 2 oxidized [2Fe-2S]-[ferredoxin]
- BirA2, Biotin-protein ligase (COG0340; EC 6.3.4.15): ECTOBSL9_RS07140 (WP_063464482.1, 331 aa)
  biotin + L-lysyl-[protein] + ATP = N(6)-biotinyl-L-lysyl-[protein] + AMP + diphosphate + H(+)
Not found in this genome: CypX (COG2124), BioW (COG1424)

Pathway or system: Biotin biosynthesis.
